A KEGG organism pathway
Organism: Arcobacter nitrofigilis (Prokaryotes > Bacteria > Campylobacterota > Arcobacter)
The steps and any description are KEGG's general ones. This genome's genes are matched to them by orthology.

[Reaction sequence 1 (genes listed for only part of it)]
(1) D-Glucose 1-phosphate => dTDP-glucose. dTTP + D-Glucose 1-phosphate <=> Diphosphate + dTDP-glucose (R02328, EC 2.7.7.24). Catalysed by glucose-1-phosphate thymidylyltransferase: Arnit_2561.
(2) dTDP-glucose => dTDP-4-oxo-6-deoxy-D-glucose. dTDP-glucose <=> dTDP-4-oxo-6-deoxy-D-glucose + H2O (R06513, EC 4.2.1.46). Catalysed by dTDP-glucose 4,6-dehydratase: Arnit_2559.
(3) dTDP-4-oxo-6-deoxy-D-glucose <=> dTDP-4-dehydro-beta-L-rhamnose (R06514, EC 5.1.3.13). Catalysed by dTDP-4-dehydrorhamnose 3,5-epimerase: Arnit_2560.
(4) dTDP-4-dehydro-beta-L-rhamnose => dTDP-L-rhamnose. Reaction R02777. No gene is listed for this step.

[Compounds on the reference map, across all species]
D-Glucose 1-phosphate; dTDP-4-dehydro-beta-L-rhamnose; dTDP-glucose; dTDP-6-deoxy-beta-L-talose; dTDP-L-rhamnose; dTDP-4-amino-4,6-dideoxy-D-glucose; dTDP-D-glucuronate; dTDP-3,4-dioxo-2,6-dideoxy-D-glucose; dTDP-D-fucose; dTDP-4-dimethylamino-4,6-dideoxy-5-C-methyl-D-allose; dTDP-4-oxo-5-C-methyl-L-rhamnose; dTDP-4-amino-4,6-dideoxy-5-C-methyl-D-allose; dTDP-4-oxo-6-deoxy-D-glucose; dTDP-3-oxo-6-deoxy-D-glucose; dTDP-3-oxo-4,6-dideoxy-D-glucose; dTDP-3-amino-3,4,6-trideoxy-D-glucose; dTDP-D-desosamine; dTDP-6-deoxy-D-allose; dTDP-3-methyl-4-oxo-2,6-dideoxy-L-allose; dTDP-L-mycarose; Maltol; dTDP-L-megosamine; dTDP-L-olivose; dTDP-L-oleandrose; dTDP-4-oxo-2,6-dideoxy-D-glucose; dTDP-3-amino-3,6-dideoxy-D-glucose; dTDP-4-oxo-6-deoxy-D-allose; dTDP-4-oxo-2,6-dideoxy-L-mannose; dTDP-4-oxo-2,6-dideoxy-D-allose; dTDP-D-mycaminose; dTDP-3-amino-2,3,6-trideoxy-4-keto-D-glucose; dTDP-5-dimethyl-L-lyxose; dTDP-3-oxo-2,6-dideoxy-D-glucose; dTDP-2,6-dideoxy-D-kanosamine; dTDP-D-angolosamine; dTDP-4-oxo-2,3,6-trideoxy-D-glucose; dTDP-4-amino-2,3,4,6-tetradeoxy-D-glucose; dTDP-D-forosamine; dTDP-3-methyl-4-oxo-2,6-dideoxy-D-glucose; dTDP-3-amino-3,6-dideoxy-alpha-D-galactopyranose; dTDP-3-dimethylamino-3,6-dideoxy-alpha-D-galactopyranose; dTDP-3-dehydro-6-deoxy-alpha-D-galactopyranose; dTDP-3-acetamido-3,6-dideoxy-alpha-D-galactopyranose; dTDP-alpha-D-fucofuranose; dTDP-3-O-methyl-4-oxo-2,6-dideoxy-L-mannose; dTDP-3-N,N-dimethylamino-2,3,6-trideoxy-4-keto-D-glucose; dTDP-3-N,N-dimethylamino-4-oxo-2,3,6-trideoxy-L-allose; dTDP-4-hydroxyamino-4,6-dideoxy-alpha-D-glucose; dTDP-4-deoxy-4-thio-alpha-D-digitoxose; dTDP-3-O-methyl-beta-L-rhamnose; dTDP-4-oxo-alpha-D-xylose; dTDP-4-oxo-2-deoxy-alpha-D-pentos-2-ene; dTDP-4-oxo-2-deoxy-beta-L-xylose; dTDP-4-amino-2,4-dideoxy-beta-L-xylose; dTDP-4-methylamino-2,4-dideoxy-beta-L-xylose; dTDP-4-ethylamino-3-O-methyl-2,4-dideoxy-L-threo-pentopyranose; dTDP-3-methyl-4-oxo-alpha-D-ribopyranose; dTDP-madurosamine

This pathway is Polyketide sugar unit biosynthesis - Arcobacter nitrofigilis.
KEGG pathway ant00523
Class: Metabolism > Metabolism of terpenoids and polyketides

[Related pathways]
* Novobiocin biosynthesis; Amino sugar and nucleotide sugar metabolism; Streptomycin biosynthesis
